# RNA processing > pre-mRNA splicing > spliceosome-associated non-snRNP factor activities > splicing factor (SLU7)

Organism: Durio zibethinus
Source: MapMan bin assignment (PLAZA 5.0)

Genes assigned to this bin (2):
- Duzib151G0731
- Duzib212G0548

Identifier: 16.2.6.9
Parent bin: RNA processing > pre-mRNA splicing > spliceosome-associated non-snRNP factor activities
